Iron-sulfur cluster biosynthesis in Penicillium freii

Class: Cofactor biosynthesis. Proteins placed by automatic annotation (unreviewed entries).

Other members. Genes: ACN42_g331 (A0A117NSQ2)
